# Protein modification > S-nitrosylation > S-nitrosoglutathione reductase (GSNOR)

Organism: Lonicera japonica
Source: MapMan bin assignment (PLAZA 5.0)

Genes assigned to this bin (1):
- Lj1C76T18

Identifier: 18.7.1
Parent bin: Protein modification > S-nitrosylation
